Synechocystis sp. PCC 6803
==========================

Carbohydrate-active enzymes of this genome, by CAZy family (locus or protein name [GenBank protein]).
Taxonomy ID: 1148
Lineage: cellular organisms; Bacteria; Bacillati; Cyanobacteriota/Melainabacteria group; Cyanobacteriota; Cyanophyceae; Synechococcales; Merismopediaceae; Synechocystis; unclassified Synechocystis
Glycoside Hydrolases (GH) in 17 proteins; GlycosylTransferases (GT) in 83 proteins; Carbohydrate Esterases (CE) in 1 proteins; Carbohydrate-Binding Modules (CBM) in 7 proteins

GH3 (1): sll1538 [BAA18434.1]
GH13 (1): sll0842 (nplT) [BAA17809.1]
GH23 (1): slr0534 [BAK51607.1]
GH38 (1): slr0323 (Ams1) [BAA10023.1]
GH57 (2): slr0337 [BAA10043.1]; sll0735 [BAA18743.1]
GH77 (1): 4-α-glucanotransferase (MalQ;sll1676) [BAA16800.1]
GH100 (1): neutral invertase (InvA; sll0626) [CAD33848.1]
GH102 (1): sll0016 (MltA) [BAA10186.1]
GH104 (2): slr0795 [BAA10701.1]; slr1966 (Slr1966) [BAA18191.1]
GH116 (1): sll1775 [BAA17664.1]
GHnc (1): KBZ93_18190 [QWO82531.1]
GT1 (2): slr1125 (CrtX) [BAA16652.1]; sll1722 [BAA17443.1]
GT2 (22): UDP-Glc: undecaprenyl-P β-glucosyltransferase (GtrB;GtrBSyn;sll0501) [BAA10834.1]; sll1004 [BAA17044.1]; sll1020 [BAA16947.1]; monoglucosyldiacylglycerol synthase (sll1377;MGlcDG) [BAA18254.1]; sll1457 (RfbJ) [BAA17484.1]; sll1540 (Dpm1) [BAA18430.1]; sll1664 [BAA16821.1]; sll1995 [BAA18066.1]; slr0092 [BAA10565.1]; slr0626 [BAA10629.1]; slr1065 [BAA16917.1]; slr1070 [BAA16922.1]; slr1537 [BAA17462.1]; slr1566 [BAA18705.1]; slr1943 [BAK50786.1]; slr2116 (SpsA) [BAA18053.1]; slr2120 [BAA18057.1]; slr2126 [BAA18063.1]; sll5043 [BAD01813.1]; slr5054 [BAD01824.1]; Slr5056 [BAD01826.1]; KBZ93_10605 [QWO79464.1]
GT2+GT4 (1): slr1063 [BAA16915.1]
GT4 (23): sucrose-phosphate synthase (Sps;SpsA;sll0045;SYNGTS_2819) [BAA10782.1]; sll0071 [BAA10269.1]; sll0380 (RfbW) [BAA10390.1]; sll1231 (MtfB) [BAA18084.1]; sll1466 [BAA17474.1]; sll1534 [BAA18442.1]; sll1723 [BAA17442.1]; sll1724 (IcsA) [BAA17441.1]; sll1971 [BAA17400.1]; slr0344 (RfbW) [BAA10151.1]; slr0384 [BAA10104.1]; slr1064 (RfbU) [BAA16916.1]; slr1066 [BAA16918.1]; slr1076 [BAA16928.1]; slr1077 [BAA16929.1]; UDP-GlcA pterin α-glucuronyltransferase (slr1166) [BAA18336.1]; digalactosyldiacylglycerol synthase (DgdA;slr1508) [BAA18015.1]; slr1085 [BAA16939.1]; sll5048 [BAD01818.1]; Sll5050 [BAD01820.1]; SYNGTS_1479 (Slr2118) [AGF51743.1]; MYO_13530 [AGF50614.1]; AOY38_07665 [ALJ67733.1]
GT4+GT2 (1): sll1528 [BAA18453.1]
GT5 (2): sll0945 [BAA18625.1]; sll1393 (GlgA) [BAA16625.1]
GT9 (1): slr0606 [BAA18873.1]
GT19 (1): slr0015 (LpxB) [AAB72026.1]
GT20 (1): sll1566 (OtsA) [BAA18352.1]
GT21 (1): slr0813 [BAA18121.1]
GT25 (1): MYO_2450 [AGF53471.1]
GT26 (3): slr1118 (rffM) [BAA16634.1]; slr1271 [BAA18272.1]; slr5055 [BAD01825.1]
GT28 (1): slr1656 (MurG) [BAA18775.1]
GT35 (2): sll1356 (GlgP) [BAA17551.1]; slr1367 (GlgP) [BAA17586.1]
GT39 (1): slr1050 [BAA17035.1]
GT41 (1): slr1816 (RpoD) [BAA17748.1]
GT51 (3): sll0002 (PonA) [BAA10209.1]; slr1710 (MrcB) [BAA17245.1]; sll1434 (MrcA) [BAA18310.1]
GT83 (1): sll2003 (fragment) [BAA17724.1]
GT119 (5): MYO_117120 (MrdB) [AGF51957.1]; AOY38_08800 [ALJ67925.1]; rod-shape-determining protein (MrdB) [BAA18269.1]; SYNGTS_1694 (MrdB) [BAK50442.1]; KBZ93_08810 [QWO79144.1]
GT121 (5): MYO_114620 [AGF51713.1]; AOY38_07495 [ALJ67706.1]; slr1515 [BAA18025.1]; SYNGTS_1449 (Slr1515) [BAK50197.1]; KBZ93_07520 [QWO81951.1]
GTnc (3): slr1677 (possible fragment) [BAA18359.1]; sll1527 [BAA18454.1]; AOY38_03175 [ALJ66931.1]
CE11 (1): sll1508 (LpxC) [BAA17007.1]
CBM2+CBM2+GH9 (1): endo-β-1,3-1,4-glucanase (slr0897;Glc) [BAA10447.1]
CBM42 (1): slr0518 (AbfB) [BAA10597.1]
CBM48+GH13 (3): sll0158 [BAA10073.1]; slr0237 (GlgX) [BAA16698.1]; slr1857 (GlgX) [BAA17652.1]
CBM50 (1): AOY38_05300 [ALJ67303.1]
CBM50+CBM50 (1): MYO_120690 (NlpD) [AGF52309.1]